UDP-alpha-D-xylose biosynthesis in Flavobacterium johnsoniae

Class: Nucleotide-sugar biosynthesis. Proteins placed by automatic annotation (unreviewed entries).

Other members. Genes: BKM63_06190 (A0A1J7CLP9)
